Dimethylallyl diphosphate biosynthesis in Vreelandella subglaciescola

Class: Isoprenoid biosynthesis. Proteins placed by automatic annotation (unreviewed entries).

Sub-pathway: dimethylallyl diphosphate from (2E)-4-hydroxy-3-methylbutenyl diphosphate
Step 1 of 1: 4-hydroxy-3-methylbut-2-enyl diphosphate reductase (EC 1.17.7.4). Genes: ispH (SAMN05878437_1540, A0A1M7GIJ4)
  dimethylallyl diphosphate + 2 oxidized [2Fe-2S]-[ferredoxin] + H2O = (2E)-4-hydroxy-3-methylbut-2-enyl diphosphate + 2 reduced [2Fe-2S]-[ferredoxin] + 2 H(+) [RHEA:24825]
  isopentenyl diphosphate + 2 oxidized [2Fe-2S]-[ferredoxin] + H2O = (2E)-4-hydroxy-3-methylbut-2-enyl diphosphate + 2 reduced [2Fe-2S]-[ferredoxin] + 2 H(+) [RHEA:24488]
